Organism: Leishmania panamensis. Proteins placed by automatic annotation (unreviewed entries).

Sub-pathway: D-glyceraldehyde 3-phosphate and acetaldehyde from 2-deoxy-alpha-D-ribose 1-phosphate
Step 2 of 2: deoxyribose-phosphate aldolase (EC 4.1.2.4). Genes: LPMP_061050 (A0A088RKK4)
  2-deoxy-D-ribose 5-phosphate = D-glyceraldehyde 3-phosphate + acetaldehyde [RHEA:12821]

Pathway: 2-deoxy-D-ribose 1-phosphate degradation (carbohydrate degradation) in Leishmania panamensis.
